Citric acid cycle in Lactobacillus reuteri ATCC 53608
Subsystem of AGORA2 Lactobacillus reuteri ATCC 53608, a genome-scale metabolic model of Lactobacillus reuteri ATCC 53608, version 2.01. It holds 8 reactions and 9 genes.
Reactions are grouped by the subsystem they have in other AGORA2 strains.

- ATP + Citrate + Coenzyme A => Acetyl-CoA + ADP + Oxaloacetate + hydrogenphosphate in the cytoplasm. ATP-Citrate Lyase (EC 2.3.3.8, 4.1.3.6), encoded by WP_072574977.1. Rhea 21163; KEGG R00352; MetaNetX MNXR95268.
- L-malate + Nicotinamide adenine dinucleotide <=> proton + Nicotinamide adenine dinucleotide - reduced + Oxaloacetate in the cytoplasm. Malate Dehydrogenase (EC 1.1.1.299, 1.1.1.37), encoded by WP_003674789.1 or WP_003674789.1. Rhea 21435; KEGG R00342; MetaNetX MNXR101439.
- ITP(3-) + Oxaloacetate => Carbon dioxide + IDP(3-) + Phosphoenolpyruvate in the cytoplasm. ITP oxaloacetate carboxy lyase adding ITP phosphoenolpyruvate forming, irreversible, encoded by LRATCC53608_RS04140.
- ATP + Oxaloacetate => ADP + Carbon dioxide + Phosphoenolpyruvate in the cytoplasm. phosphoenolpyruvate carboxykinase (EC 4.1.1.49), encoded by 927703.3.1316_20.peg.
- Fumarate + Ubiquinol-8 => Ubiquinone-8 + Succinate in the cytoplasm. fumarate reductase (EC 1.3.99.1), no gene assigned.
- Flavin adenine dinucleotide oxidized + Succinate <=> Flavin adenine dinucleotide reduced + Fumarate in the cytoplasm. succinate dehydrogenase (EC 1.3.5.2), encoded by LRATCC53608_RS08940 or LRATCC53608_RS02345. MetaNetX MNXR82874.
- Fumarate + Water <=> L-malate in the cytoplasm. Fumarase (EC 4.2.1.2), encoded by 927703.3.688_36.peg. Rhea 12463; KEGG R01082; MetaNetX MNXR99705.
- L-malate + Nicotinamide adenine dinucleotide => Carbon dioxide + Nicotinamide adenine dinucleotide - reduced + Pyruvate in the cytoplasm. malic enzyme (NAD) (EC 1.1.1.38), encoded by LRATCC53608_RS02335 or WP_003674940.1. MetaNetX MNXR3470.

Genes: WP_072574977.1, 927703.3.688_36.peg, WP_003674789.1, LRATCC53608_RS02335, WP_003674940.1, LRATCC53608_RS04140, 927703.3.1316_20.peg, LRATCC53608_RS08940, LRATCC53608_RS02345